One subsystem of EMBL GEMs Gluconacetobacter diazotrophicus PA1 5, a genome-scale metabolic model of Gluconacetobacter diazotrophicus PA1 5: 112 reactions and 17 genes.
The model file names no subsystems; reactions are grouped by the subsystem or pathway that their identifiers have in BiGG, VMH, KEGG or MetaCyc, so a group may be only a fragment of its pathway.

1. 2-acyl-glycerophospho-ethanolamine acyltransferase (n-C12:0)
   2-Acyl-sn-glycero-3-phosphoethanolamine (n-C12:0) + ATP + Dodecanoate (n-C12:0) -> AMP + Phosphatidylethanolamine (didodecanoyl, n-C12:0) + Diphosphate  (cytosol)

2. 2-acyl-glycerophospho-ethanolamine acyltransferase (n-C14:0)
   2-Acyl-sn-glycero-3-phosphoethanolamine (n-C14:0) + ATP + Tetradecanoate (n-C14:0) -> AMP + Phosphatidylethanolamine (ditetradecanoyl, n-C14:0) + Diphosphate  (cytosol)

3. 2-acyl-glycerophospho-ethanolamine acyltransferase (n-C18:1)
   2-Acyl-sn-glycero-3-phosphoethanolamine (n-C18:1) + ATP + Octadecenoate (n-C18:1) -> AMP + Phosphatidylethanolamine (dioctadec-11-enoyl, n-C18:1) + Diphosphate  (cytosol)

4. Acyl-(acyl carrier protein):phosphate acyltransferase (C12:0)
   Dodecanoyl-ACP (n-C12:0ACP) + H+ + Phosphate -> Acyl carrier protein + Dodecanoly-phosphate (n-C12:0)  (cytosol)
   Genes: plsX or (GDIA_RS17135 and plsX)

5. Acyl-phosphate:glycerol-3-phosphate acyltransferase (C12:0)
   Dodecanoly-phosphate (n-C12:0) + Glycerol 3-phosphate -> 1-dodecanoyl-sn-glycerol 3-phosphate + H+ + Phosphate  (cytosol)
   Genes: plsY

6. 1-tetradecanoyl-sn-glycerol 3-phosphate O-acyltransferase (n-C12:0), EC 2.3.1.51
   1-dodecanoyl-sn-glycerol 3-phosphate + Dodecanoyl-ACP (n-C12:0ACP) -> Acyl carrier protein + 1,2-didodecanoyl-sn-glycerol 3-phosphate  (cytosol)
   Genes: GDIA_RS15385

7. CDP-diacylglycerol synthetase (n-C12:0), EC 2.7.7.41
   CTP + H+ + 1,2-didodecanoyl-sn-glycerol 3-phosphate -> CDP-1,2-didodecanoylglycerol + Diphosphate  (cytosol)
   Genes: WP_012553087.1

8. CDP-Diacylglycerol pyrophostatase (n-C12:0), EC 3.6.1.26
   CDP-1,2-didodecanoylglycerol + H2O -> CMP + 2 H+ + 1,2-didodecanoyl-sn-glycerol 3-phosphate  (cytosol)
   Genes: GDIA_RS01190

9. Phosphatidylglycerol synthase (n-C12:0), EC 2.7.8.5
   CDP-1,2-didodecanoylglycerol + Glycerol 3-phosphate -> CMP + H+ + Phosphatidylglycerophosphate (didodecanoyl, n-C12:0)  (cytosol)
   Genes: pgsA

10. Phosphatidylglycerol phosphate phosphatase (n-C14:0), EC 3.1.3.27
   H2O + Phosphatidylglycerophosphate (didodecanoyl, n-C12:0) -> Phosphatidylglycerol (didodecanoyl, n-C12:0) + Phosphate  (cytosol)
   Genes: GDIA_RS00905

11. Acyl-(acyl carrier protein):phosphate acyltransferase (C14:0)
   H+ + Myristoyl-ACP (n-C14:0ACP) + Phosphate -> Acyl carrier protein + Tetradecanoyl-phosphate (n-C14:0)  (cytosol)
   Genes: plsX or (GDIA_RS17135 and plsX)

12. Acyl-phosphate:glycerol-3-phosphate acyltransferase (C14:0)
   Glycerol 3-phosphate + Tetradecanoyl-phosphate (n-C14:0) -> 1-tetradecanoyl-sn-glycerol 3-phosphate + H+ + Phosphate  (cytosol)
   Genes: plsY

13. 1-tetradecanoyl-sn-glycerol 3-phosphate O-acyltransferase (n-C14:0), EC 2.3.1.51
   1-tetradecanoyl-sn-glycerol 3-phosphate + Myristoyl-ACP (n-C14:0ACP) -> Acyl carrier protein + 1,2-ditetradecanoyl-sn-glycerol 3-phosphate  (cytosol)
   Genes: GDIA_RS15385

14. CDP-diacylglycerol synthetase (n-C14:0), EC 2.7.7.41
   CTP + H+ + 1,2-ditetradecanoyl-sn-glycerol 3-phosphate -> CDP-1,2-ditetradecanoylglycerol + Diphosphate  (cytosol)
   Genes: WP_012553087.1

15. CDP-Diacylglycerol pyrophostatase (n-C14:0), EC 3.6.1.26
   CDP-1,2-ditetradecanoylglycerol + H2O -> CMP + 2 H+ + 1,2-ditetradecanoyl-sn-glycerol 3-phosphate  (cytosol)
   Genes: GDIA_RS01190

16. Phosphatidylglycerol synthase (n-C14:0)
   CDP-1,2-ditetradecanoylglycerol + Glycerol 3-phosphate -> CMP + H+ + Phosphatidylglycerophosphate (ditetradecanoyl, n-C14:0)  (cytosol)
   Genes: pgsA

17. Phosphatidylglycerol phosphate phosphatase (n-C14:0)
   H2O + Phosphatidylglycerophosphate (ditetradecanoyl, n-C14:0) -> Phosphatidylglycerol (ditetradecanoyl, n-C14:0) + Phosphate  (cytosol)
   Genes: GDIA_RS00905

18. Acyl-(acyl carrier protein):phosphate acyltransferase (C14:1)
   H+ + Phosphate + Cis-tetradec-7-enoyl-[acyl-carrier protein] (n-C14:1) -> Acyl carrier protein + Tetradecanoyl-phosphate (n-C14:1)  (cytosol)
   Genes: plsX or (GDIA_RS17135 and plsX)

19. Acyl-phosphate:glycerol-3-phosphate acyltransferase (C14:1)
   Glycerol 3-phosphate + Tetradecanoyl-phosphate (n-C14:1) -> 1-tetradec-7-enoyl-sn-glycerol 3-phosphate + H+ + Phosphate  (cytosol)
   Genes: plsY

20. 1-tetradec-7-enoyl-sn-glycerol 3-phosphate O-acyltransferase (n-C14:1), EC 2.3.1.51
   1-tetradec-7-enoyl-sn-glycerol 3-phosphate + Cis-tetradec-7-enoyl-[acyl-carrier protein] (n-C14:1) -> Acyl carrier protein + 1,2-ditetradec-7-enoyl-sn-glycerol 3-phosphate  (cytosol)
   Genes: GDIA_RS15385

21. CDP-diacylglycerol synthetase (n-C14:1), EC 2.7.7.41
   CTP + H+ + 1,2-ditetradec-7-enoyl-sn-glycerol 3-phosphate -> CDP-1,2-ditetradec-7-enoylglycerol + Diphosphate  (cytosol)
   Genes: WP_012553087.1

22. CDP-Diacylglycerol pyrophostatase (n-C14:1), EC 3.6.1.26
   CDP-1,2-ditetradec-7-enoylglycerol + H2O -> CMP + 2 H+ + 1,2-ditetradec-7-enoyl-sn-glycerol 3-phosphate  (cytosol)
   Genes: GDIA_RS01190

23. Phosphatidylglycerol synthase (n-C14:1)
   CDP-1,2-ditetradec-7-enoylglycerol + Glycerol 3-phosphate -> CMP + H+ + Phosphatidylglycerophosphate (ditetradec-7-enoyl, n-C14:1)  (cytosol)
   Genes: pgsA

24. Phosphatidylglycerol phosphate phosphatase (n-C14:1)
   H2O + Phosphatidylglycerophosphate (ditetradec-7-enoyl, n-C14:1) -> Phosphatidylglycerol (ditetradec-7-enoyl, n-C14:1) + Phosphate  (cytosol)
   Genes: GDIA_RS00905

25. Acyl-(acyl carrier protein):phosphate acyltransferase (C16:0)
   H+ + Palmitoyl-ACP (n-C16:0ACP) + Phosphate -> Acyl carrier protein + Hexadecanoyl-phosphate (n-C16:0)  (cytosol)
   Genes: plsX or (GDIA_RS17135 and plsX)

26. Acyl-phosphate:glycerol-3-phosphate acyltransferase (C16:0)
   Glycerol 3-phosphate + Hexadecanoyl-phosphate (n-C16:0) -> 1-hexadecanoyl-sn-glycerol 3-phosphate + H+ + Phosphate  (cytosol)
   Genes: plsY

27. 1-hexadecanoyl-sn-glycerol 3-phosphate O-acyltransferase (n-C16:0), EC 2.3.1.51
   1-hexadecanoyl-sn-glycerol 3-phosphate + Palmitoyl-ACP (n-C16:0ACP) -> Acyl carrier protein + 1,2-dihexadecanoyl-sn-glycerol 3-phosphate  (cytosol)
   Genes: GDIA_RS15385 or WP_081434707.1

28. CDP-diacylglycerol synthetase (n-C16:0), EC 2.7.7.41
   CTP + H+ + 1,2-dihexadecanoyl-sn-glycerol 3-phosphate -> CDP-1,2-dihexadecanoylglycerol + Diphosphate  (cytosol)
   Genes: WP_012553087.1

29. CDP-Diacylglycerol pyrophostatase (n-C16:0), EC 3.6.1.26
   CDP-1,2-dihexadecanoylglycerol + H2O -> CMP + 2 H+ + 1,2-dihexadecanoyl-sn-glycerol 3-phosphate  (cytosol)
   Genes: GDIA_RS01190

30. Phosphatidate phosphatase (n-C16:0), EC 3.1.3.4
   H2O + 1,2-dihexadecanoyl-sn-glycerol 3-phosphate -> 1,2-Diacyl-sn-glycerol (dihexadecanoyl, n-C16:0) + Phosphate  (cytosol)
   Genes: GDIA_RS03565

31. Diacylglycerol kinase (n-C16:0), EC 2.7.1.107
   1,2-Diacyl-sn-glycerol (dihexadecanoyl, n-C16:0) + ATP -> ADP + H+ + 1,2-dihexadecanoyl-sn-glycerol 3-phosphate  (cytosol)
   Genes: GDIA_RS09470

32. Phosphatidylglycerol synthase (n-C16:0), EC 2.7.8.5
   CDP-1,2-dihexadecanoylglycerol + Glycerol 3-phosphate -> CMP + H+ + Phosphatidylglycerophosphate (dihexadecanoyl, n-C16:0)  (cytosol)
   Genes: pgsA

33. Phosphatidylglycerol phosphate phosphatase (n-C16:0), EC 3.1.3.27
   H2O + Phosphatidylglycerophosphate (dihexadecanoyl, n-C16:0) -> Phosphatidylglycerol (dihexadecanoyl, n-C16:0) + Phosphate  (cytosol)
   Genes: GDIA_RS00905

34. Phosphatidylserine syntase (n-C16:0), EC 2.7.8.8
   CDP-1,2-dihexadecanoylglycerol + L-Serine -> CMP + H+ + Phosphatidylserine (dihexadecanoyl, n-C16:0)  (cytosol)
   Genes: WP_012227792.1

35. Phosphatidylserine decarboxylase (n-C16:0), EC 4.1.1.65
   H+ + Phosphatidylserine (dihexadecanoyl, n-C16:0) -> CO2 + Phosphatidylethanolamine (dihexadecanoyl, n-C16:0)  (cytosol)
   Genes: GDIA_RS15350

36. Acyl-(acyl carrier protein):phosphate acyltransferase (C16:1)
   H+ + Cis-hexadec-9-enoyl-[acyl-carrier protein] (n-C16:1) + Phosphate -> Acyl carrier protein + Hexadecanoyl-phosphate (n-C16:1)  (cytosol)
   Genes: plsX or (GDIA_RS17135 and plsX)

37. Acyl-phosphate:glycerol-3-phosphate acyltransferase (C16:1)
   Glycerol 3-phosphate + Hexadecanoyl-phosphate (n-C16:1) -> 1-hexadec-9-enoyl-sn-glycerol 3-phosphate + H+ + Phosphate  (cytosol)
   Genes: plsY

38. 1-hexadec-7-enoyl-sn-glycerol 3-phosphate O-acyltransferase (n-C16:1), EC 2.3.1.51
   1-hexadec-9-enoyl-sn-glycerol 3-phosphate + Cis-hexadec-9-enoyl-[acyl-carrier protein] (n-C16:1) -> Acyl carrier protein + 1,2-dihexadec-9-enoyl-sn-glycerol 3-phosphate  (cytosol)
   Genes: GDIA_RS15385

39. CDP-diacylglycerol synthetase (n-C16:1), EC 2.7.7.41
   CTP + H+ + 1,2-dihexadec-9-enoyl-sn-glycerol 3-phosphate -> CDP-1,2-dihexadec-9-enoylglycerol + Diphosphate  (cytosol)
   Genes: WP_012553087.1

40. CDP-Diacylglycerol pyrophostatase (n-C16:1), EC 3.6.1.26
   CDP-1,2-dihexadec-9-enoylglycerol + H2O -> CMP + 2 H+ + 1,2-dihexadec-9-enoyl-sn-glycerol 3-phosphate  (cytosol)
   Genes: GDIA_RS01190

41. Phosphatidylglycerol synthase (n-C16:1), EC 2.7.8.5
   CDP-1,2-dihexadec-9-enoylglycerol + Glycerol 3-phosphate -> CMP + H+ + Phosphatidylglycerophosphate (dihexadec-9-enoyl, n-C16:1)  (cytosol)
   Genes: pgsA

42. Phosphatidylglycerol phosphate phosphatase (n-C16:1), EC 3.1.3.27
   H2O + Phosphatidylglycerophosphate (dihexadec-9-enoyl, n-C16:1) -> Phosphatidylglycerol (dihexadec-9-enoyl, n-C16:1) + Phosphate  (cytosol)
   Genes: GDIA_RS00905

43. Acyl-(acyl carrier protein):phosphate acyltransferase (C18:0)
   H+ + Octadecanoyl-ACP (n-C18:0ACP) + Phosphate -> Acyl carrier protein + Octadecanoyl-phosphate (n-C18:0)  (cytosol)
   Genes: plsX or (GDIA_RS17135 and plsX)

44. Acyl-phosphate:glycerol-3-phosphate acyltransferase (C18:0)
   Glycerol 3-phosphate + Octadecanoyl-phosphate (n-C18:0) -> 1-octadecanoyl-sn-glycerol 3-phosphate + H+ + Phosphate  (cytosol)
   Genes: plsY

45. 1-octadecanoyl-sn-glycerol 3-phosphate O-acyltransferase (n-C18:0), EC 2.3.1.51
   1-octadecanoyl-sn-glycerol 3-phosphate + Octadecanoyl-ACP (n-C18:0ACP) -> Acyl carrier protein + 1,2-dioctadecanoyl-sn-glycerol 3-phosphate  (cytosol)
   Genes: GDIA_RS15385

46. CDP-diacylglycerol synthetase (n-C18:0), EC 2.7.7.41
   CTP + H+ + 1,2-dioctadecanoyl-sn-glycerol 3-phosphate -> CDP-1,2-dioctadecanoylglycerol + Diphosphate  (cytosol)
   Genes: WP_012553087.1

47. CDP-Diacylglycerol pyrophostatase (n-C18:0), EC 3.6.1.26
   CDP-1,2-dioctadecanoylglycerol + H2O -> CMP + 2 H+ + 1,2-dioctadecanoyl-sn-glycerol 3-phosphate  (cytosol)
   Genes: GDIA_RS01190

48. Phosphatidylglycerol synthase (n-C18:0), EC 2.7.8.5
   CDP-1,2-dioctadecanoylglycerol + Glycerol 3-phosphate -> CMP + H+ + Phosphatidylglycerophosphate (dioctadecanoyl, n-C18:0)  (cytosol)
   Genes: pgsA

49. Phosphatidylglycerol phosphate phosphatase (n-C18:0), EC 3.1.3.27
   H2O + Phosphatidylglycerophosphate (dioctadecanoyl, n-C18:0) -> Phosphatidylglycerol (dioctadecanoyl, n-C18:0) + Phosphate  (cytosol)
   Genes: GDIA_RS00905

50. Phosphatidylserine syntase (n-C18:0), EC 2.7.8.8
   CDP-1,2-dioctadecanoylglycerol + L-Serine -> CMP + H+ + Phosphatidylserine (dioctadecanoyl, n-C18:0)  (cytosol)
   Genes: WP_012227792.1

51. Phosphatidylserine decarboxylase (n-C18:0), EC 4.1.1.65
   H+ + Phosphatidylserine (dioctadecanoyl, n-C18:0) -> CO2 + Phosphatidylethanolamine (dioctadecanoyl, n-C18:0)  (cytosol)
   Genes: GDIA_RS15350

52. Acyl-(acyl carrier protein):phosphate acyltransferase (C18:1)
   H+ + Cis-octadec-11-enoyl-[acyl-carrier protein] (n-C18:1) + Phosphate -> Acyl carrier protein + Octadecanoyl-phosphate (n-C18:1)  (cytosol)
   Genes: plsX or (GDIA_RS17135 and plsX)

53. Acyl-phosphate:glycerol-3-phosphate acyltransferase (C18:1)
   Glycerol 3-phosphate + Octadecanoyl-phosphate (n-C18:1) -> 1-octadec-11-enoyl-sn-glycerol 3-phosphate + H+ + Phosphate  (cytosol)
   Genes: plsY

54. 1-octadec-7-enoyl-sn-glycerol 3-phosphate O-acyltransferase (n-C18:1), EC 2.3.1.51
   1-octadec-11-enoyl-sn-glycerol 3-phosphate + Cis-octadec-11-enoyl-[acyl-carrier protein] (n-C18:1) -> Acyl carrier protein + 1,2-dioctadec-11-enoyl-sn-glycerol 3-phosphate  (cytosol)
   Genes: GDIA_RS15385

55. CDP-diacylglycerol synthetase (n-C18:1), EC 2.7.7.41
   CTP + H+ + 1,2-dioctadec-11-enoyl-sn-glycerol 3-phosphate -> CDP-1,2-dioctadec-11-enoylglycerol + Diphosphate  (cytosol)
   Genes: WP_012553087.1

56. CDP-Diacylglycerol pyrophostatase (n-C18:1), EC 3.6.1.26
   CDP-1,2-dioctadec-11-enoylglycerol + H2O -> CMP + 2 H+ + 1,2-dioctadec-11-enoyl-sn-glycerol 3-phosphate  (cytosol)
   Genes: GDIA_RS01190

57. Phosphatidylglycerol synthase (n-C18:1), EC 2.7.8.5
   CDP-1,2-dioctadec-11-enoylglycerol + Glycerol 3-phosphate -> CMP + H+ + Phosphatidylglycerophosphate (dioctadec-11-enoyl, n-C18:1)  (cytosol)
   Genes: pgsA

58. Phosphatidylglycerol phosphate phosphatase (n-C18:1), EC 3.1.3.27
   H2O + Phosphatidylglycerophosphate (dioctadec-11-enoyl, n-C18:1) -> Phosphatidylglycerol (dioctadec-11-enoyl, n-C18:1) + Phosphate  (cytosol)
   Genes: GDIA_RS00905

59. Diacylglycerol kinase (n-C12:0)
   1,2-Diacyl-sn-glycerol (didodecanoyl, n-C12:0) + ATP -> ADP + H+ + 1,2-didodecanoyl-sn-glycerol 3-phosphate  (cytosol)
   Genes: GDIA_RS09470

60. Diacylglycerol kinase (n-C14:0)
   1,2-Diacyl-sn-glycerol (ditetradecanoyl, n-C14:0) + ATP -> ADP + H+ + 1,2-ditetradecanoyl-sn-glycerol 3-phosphate  (cytosol)
   Genes: GDIA_RS09470

61. Diacylglycerol kinase (n-C14:1)
   1,2-Diacyl-sn-glycerol (ditetradec-7-enoyl, n-C14:1) + ATP -> ADP + H+ + 1,2-ditetradec-7-enoyl-sn-glycerol 3-phosphate  (cytosol)
   Genes: GDIA_RS09470

62. Diacylglycerol kinase (n-C16:1)
   1,2-Diacyl-sn-glycerol (dihexadec-9-enoyl, n-C16:1) + ATP -> ADP + H+ + 1,2-dihexadec-9-enoyl-sn-glycerol 3-phosphate  (cytosol)
   Genes: GDIA_RS09470

63. Diacylglycerol kinase (n-C18:1)
   1,2-Diacyl-sn-glycerol (dioctadec-11-enoyl, n-C18:1) + ATP -> ADP + H+ + 1,2-dioctadec-11-enoyl-sn-glycerol 3-phosphate  (cytosol)
   Genes: GDIA_RS09470

64. Glycerophosphodiester phosphodiesterase (Glycerophosphoethanolamine), EC 3.1.4.46
   Sn-Glycero-3-phosphoethanolamine + H2O -> Ethanolamine + Glycerol 3-phosphate + H+  (cytosol)
   Genes: WP_012554470.1

65. Glycerol-3-phosphate dehydrogenase (NAD), EC 1.1.1.94
   Glycerol 3-phosphate + NAD+ <-> Dihydroxyacetone phosphate + H+ + NADH  (cytosol)
   Genes: GDIA_RS01505

66. Phosphatidylglycerol phosphate phosphatase (periplasm, n-C14:0), EC 3.1.3.27
   H2O + Phosphatidylglycerophosphate (didodecanoyl, n-C12:0) -> Phosphatidylglycerol (didodecanoyl, n-C12:0) + Phosphate  (periplasm)
   Genes: GDIA_RS00905

67. Cardiolipin synthase (periplasmic, n-C12:0)
   2 Phosphatidylglycerol (didodecanoyl, n-C12:0) <-> Cardiolipin (tetradodecanoyl, n-C12:0) + Glycerol  (periplasm)
   Genes: cls

68. Cardiolipin hydrolase (periplasm, n-C12:0)
   Cardiolipin (tetradodecanoyl, n-C12:0) + H2O -> H+ + 1,2-didodecanoyl-sn-glycerol 3-phosphate + Phosphatidylglycerol (didodecanoyl, n-C12:0)  (periplasm)

69. Phosphatidate phosphatase (periplasmic, n-C12:0)
   H2O + 1,2-didodecanoyl-sn-glycerol 3-phosphate -> 1,2-Diacyl-sn-glycerol (didodecanoyl, n-C12:0) + Phosphate  (periplasm)

70. Phospholipase A2 (phosphatidate, n-C12:0) (periplasm), EC 3.1.1.4
   H2O + 1,2-didodecanoyl-sn-glycerol 3-phosphate -> 1-dodecanoyl-sn-glycerol 3-phosphate + Dodecanoate (n-C12:0) + H+  (periplasm)

71. Lysophospholipase L1 (2-acylglycerophosphotidate, n-C12:0) (periplasm), EC 3.1.1.5
   1-dodecanoyl-sn-glycerol 3-phosphate + H2O -> Dodecanoate (n-C12:0) + Glycerol 3-phosphate + H+  (periplasm)
   Genes: GDIA_RS09735

72. Cardiolipin synthase (periplasmic, n-C14:0)
   2 Phosphatidylglycerol (ditetradecanoyl, n-C14:0) <-> Cardiolipin (tetratetradecanoyl, n-C14:0) + Glycerol  (periplasm)
   Genes: cls

73. Cardiolipin hydrolase (periplasm, n-C14:0)
   Cardiolipin (tetratetradecanoyl, n-C14:0) + H2O -> H+ + 1,2-ditetradecanoyl-sn-glycerol 3-phosphate + Phosphatidylglycerol (ditetradecanoyl, n-C14:0)  (periplasm)

74. Phosphatidate phosphatase (periplasmic, n-C14:0)
   H2O + 1,2-ditetradecanoyl-sn-glycerol 3-phosphate -> 1,2-Diacyl-sn-glycerol (ditetradecanoyl, n-C14:0) + Phosphate  (periplasm)

75. Phospholipase A2 (phosphatidate, n-C14:0) (periplasm), EC 3.1.1.4
   H2O + 1,2-ditetradecanoyl-sn-glycerol 3-phosphate -> 1-tetradecanoyl-sn-glycerol 3-phosphate + H+ + Tetradecanoate (n-C14:0)  (periplasm)

76. Lysophospholipase L1 (2-acylglycerophosphotidate, n-C14:0) (periplasm), EC 3.1.1.5
   1-tetradecanoyl-sn-glycerol 3-phosphate + H2O -> Glycerol 3-phosphate + H+ + Tetradecanoate (n-C14:0)  (periplasm)
   Genes: GDIA_RS09735

77. Cardiolipin synthase (periplasmic, n-C14:1)
   2 Phosphatidylglycerol (ditetradec-7-enoyl, n-C14:1) <-> Cardiolipin (tetratetradec-7-enoyl, n-C14:1) + Glycerol  (periplasm)
   Genes: cls

78. Cardiolipin hydrolase (periplasm, n-C14:1)
   Cardiolipin (tetratetradec-7-enoyl, n-C14:1) + H2O -> H+ + 1,2-ditetradec-7-enoyl-sn-glycerol 3-phosphate + Phosphatidylglycerol (ditetradec-7-enoyl, n-C14:1)  (periplasm)

79. Phosphatidate phosphatase (periplasmic, n-C14:1)
   H2O + 1,2-ditetradec-7-enoyl-sn-glycerol 3-phosphate -> 1,2-Diacyl-sn-glycerol (ditetradec-7-enoyl, n-C14:1) + Phosphate  (periplasm)

80. Phospholipase A2 (phosphatidate, n-C14:1) (periplasm), EC 3.1.1.4
   H2O + 1,2-ditetradec-7-enoyl-sn-glycerol 3-phosphate -> 1-tetradec-7-enoyl-sn-glycerol 3-phosphate + H+ + Tetradecenoate (n-C14:1)  (periplasm)

81. Lysophospholipase L1 (2-acylglycerophosphotidate, n-C14:1) (periplasm), EC 3.1.1.5
   1-tetradec-7-enoyl-sn-glycerol 3-phosphate + H2O -> Glycerol 3-phosphate + H+ + Tetradecenoate (n-C14:1)  (periplasm)
   Genes: GDIA_RS09735

82. Cardiolipin synthase (periplasmic, n-C16:0)
   2 Phosphatidylglycerol (dihexadecanoyl, n-C16:0) <-> Cardiolipin (tetrahexadecanoyl, n-C16:0) + Glycerol  (periplasm)
   Genes: cls

83. Cardiolipin hydrolase (periplasm, n-C16:0)
   Cardiolipin (tetrahexadecanoyl, n-C16:0) + H2O -> H+ + 1,2-dihexadecanoyl-sn-glycerol 3-phosphate + Phosphatidylglycerol (dihexadecanoyl, n-C16:0)  (periplasm)

84. Phospholipase A2 (phosphatidate, n-C16:0) (periplasm), EC 3.1.1.4
   H2O + 1,2-dihexadecanoyl-sn-glycerol 3-phosphate -> 1-hexadecanoyl-sn-glycerol 3-phosphate + H+ + Hexadecanoate (n-C16:0)  (periplasm)

85. Lysophospholipase L1 (2-acylglycerophosphotidate, n-C16:0) (periplasm), EC 3.1.1.5
   1-hexadecanoyl-sn-glycerol 3-phosphate + H2O -> Glycerol 3-phosphate + H+ + Hexadecanoate (n-C16:0)  (periplasm)
   Genes: GDIA_RS09735

86. Cardiolipin synthase (periplasmic, n-C16:1)
   2 Phosphatidylglycerol (dihexadec-9-enoyl, n-C16:1) <-> Cardiolipin (tetrahexadec-9-enoyl, n-C16:1) + Glycerol  (periplasm)
   Genes: cls

87. Cardiolipin hydrolase (periplasm, n-C16:1)
   Cardiolipin (tetrahexadec-9-enoyl, n-C16:1) + H2O -> H+ + 1,2-dihexadec-9-enoyl-sn-glycerol 3-phosphate + Phosphatidylglycerol (dihexadec-9-enoyl, n-C16:1)  (periplasm)

88. Phosphatidate phosphatase (periplasmic, n-C16:1)
   H2O + 1,2-dihexadec-9-enoyl-sn-glycerol 3-phosphate -> 1,2-Diacyl-sn-glycerol (dihexadec-9-enoyl, n-C16:1) + Phosphate  (periplasm)

89. Phospholipase A2 (phosphatidate, n-C16:1) (periplasm)
   H2O + 1,2-dihexadec-9-enoyl-sn-glycerol 3-phosphate -> 1-hexadec-9-enoyl-sn-glycerol 3-phosphate + H+ + Hexadecenoate (n-C16:1)  (periplasm)

90. Lysophospholipase L1 (2-acylglycerophosphotidate, n-C16:1) (periplasm)
   1-hexadec-9-enoyl-sn-glycerol 3-phosphate + H2O -> Glycerol 3-phosphate + H+ + Hexadecenoate (n-C16:1)  (periplasm)
   Genes: GDIA_RS09735

91. Cardiolipin synthase (periplasmic, n-C18:0)
   2 Phosphatidylglycerol (dioctadecanoyl, n-C18:0) <-> Cardiolipin (tetraoctadecanoyl, n-C18:0) + Glycerol  (periplasm)
   Genes: cls

92. Cardiolipin hydrolase (periplasm, n-C18:0)
   Cardiolipin (tetraoctadecanoyl, n-C18:0) + H2O -> H+ + 1,2-dioctadecanoyl-sn-glycerol 3-phosphate + Phosphatidylglycerol (dioctadecanoyl, n-C18:0)  (periplasm)

93. Phospholipase A2 (phosphatidate, n-C18:0) (periplasm), EC 3.1.1.4
   H2O + 1,2-dioctadecanoyl-sn-glycerol 3-phosphate -> 1-octadecanoyl-sn-glycerol 3-phosphate + H+ + Octadecanoate (n-C18:0)  (periplasm)

94. Lysophospholipase L1 (2-acylglycerophosphotidate, n-C18:0) (periplasm), EC 3.1.1.5
   1-octadecanoyl-sn-glycerol 3-phosphate + H2O -> Glycerol 3-phosphate + H+ + Octadecanoate (n-C18:0)  (periplasm)
   Genes: GDIA_RS09735

95. Cardiolipin synthase (periplasmic, n-C18:1)
   2 Phosphatidylglycerol (dioctadec-11-enoyl, n-C18:1) <-> Cardiolipin (tetraoctadec-11-enoyl, n-C18:1) + Glycerol  (periplasm)
   Genes: cls

96. Cardiolipin hydrolase (periplasm, n-C18:1)
   Cardiolipin (tetraoctadec-11-enoyl, n-C18:1) + H2O -> H+ + 1,2-dioctadec-11-enoyl-sn-glycerol 3-phosphate + Phosphatidylglycerol (dioctadec-11-enoyl, n-C18:1)  (periplasm)

97. Phosphatidate phosphatase (periplasmic, n-C18:1)
   H2O + 1,2-dioctadec-11-enoyl-sn-glycerol 3-phosphate -> 1,2-Diacyl-sn-glycerol (dioctadec-11-enoyl, n-C18:1) + Phosphate  (periplasm)

98. Phospholipase A2 (phosphatidate, n-C18:1) (periplasm)
   H2O + 1,2-dioctadec-11-enoyl-sn-glycerol 3-phosphate -> 1-octadec-11-enoyl-sn-glycerol 3-phosphate + H+ + Octadecenoate (n-C18:1)  (periplasm)

99. Lysophospholipase L1 (2-acylglycerophosphotidate, n-C18:1) (periplasm)
   1-octadec-11-enoyl-sn-glycerol 3-phosphate + H2O -> Glycerol 3-phosphate + H+ + Octadecenoate (n-C18:1)  (periplasm)
   Genes: GDIA_RS09735

100. Phosphatidylglycerol phosphate phosphatase (periplasm, n-C14:0)
   H2O + Phosphatidylglycerophosphate (ditetradecanoyl, n-C14:0) -> Phosphatidylglycerol (ditetradecanoyl, n-C14:0) + Phosphate  (periplasm)
   Genes: GDIA_RS00905

101. Phosphatidylglycerol phosphate phosphatase (periplasm, n-C14:1)
   H2O + Phosphatidylglycerophosphate (ditetradec-7-enoyl, n-C14:1) -> Phosphatidylglycerol (ditetradec-7-enoyl, n-C14:1) + Phosphate  (periplasm)
   Genes: GDIA_RS00905

102. Phosphatidylglycerol phosphate phosphatase (periplasm, n-C16:0), EC 3.1.3.27
   H2O + Phosphatidylglycerophosphate (dihexadecanoyl, n-C16:0) -> Phosphatidylglycerol (dihexadecanoyl, n-C16:0) + Phosphate  (periplasm)
   Genes: GDIA_RS00905

103. Phosphatidylglycerol phosphate phosphatase (periplasm, n-C16:1), EC 3.1.3.27
   H2O + Phosphatidylglycerophosphate (dihexadec-9-enoyl, n-C16:1) -> Phosphatidylglycerol (dihexadec-9-enoyl, n-C16:1) + Phosphate  (periplasm)
   Genes: GDIA_RS00905

104. Phosphatidylglycerol phosphate phosphatase (periplasm, n-C18:0), EC 3.1.3.27
   H2O + Phosphatidylglycerophosphate (dioctadecanoyl, n-C18:0) -> Phosphatidylglycerol (dioctadecanoyl, n-C18:0) + Phosphate  (periplasm)
   Genes: GDIA_RS00905

105. Phosphatidylglycerol phosphate phosphatase (periplasm, n-C18:1), EC 3.1.3.27
   H2O + Phosphatidylglycerophosphate (dioctadec-11-enoyl, n-C18:1) -> Phosphatidylglycerol (dioctadec-11-enoyl, n-C18:1) + Phosphate  (periplasm)
   Genes: GDIA_RS00905

106. Phospholipase A1 (phosphatidylethanolamine, n-C12:0) (periplasm)
   H2O + Phosphatidylethanolamine (didodecanoyl, n-C12:0) -> 2-Acyl-sn-glycero-3-phosphoethanolamine (n-C12:0) + Dodecanoate (n-C12:0) + H+  (periplasm)

107. Phospholipase A1 (phosphatidylethanolamine, n-C14:0) (periplasm)
   H2O + Phosphatidylethanolamine (ditetradecanoyl, n-C14:0) -> 2-Acyl-sn-glycero-3-phosphoethanolamine (n-C14:0) + H+ + Tetradecanoate (n-C14:0)  (periplasm)

108. Phospholipase A1 (phosphatidylethanolamine, n-C18:1) (periplasm)
   H2O + Phosphatidylethanolamine (dioctadec-11-enoyl, n-C18:1) -> 2-Acyl-sn-glycero-3-phosphoethanolamine (n-C18:1) + H+ + Octadecenoate (n-C18:1)  (periplasm)

109. Phospholipase A2 (phosphatidylethanolamine, n-C16:0) (periplasm)
   H2O + Phosphatidylethanolamine (dihexadecanoyl, n-C16:0) -> 1-Acyl-sn-glycero-3-phosphoethanolamine (n-C16:0) + H+ + Hexadecanoate (n-C16:0)  (periplasm)

110. Lysophospholipase L1 (2-acylglycerophosphoethanolamine, n-C16:0) (periplasm)
   1-Acyl-sn-glycero-3-phosphoethanolamine (n-C16:0) + H2O -> Sn-Glycero-3-phosphoethanolamine + H+ + Hexadecanoate (n-C16:0)  (periplasm)
   Genes: GDIA_RS09735

111. Phospholipase A2 (phosphatidylethanolamine, n-C18:0) (periplasm)
   H2O + Phosphatidylethanolamine (dioctadecanoyl, n-C18:0) -> 1-Acyl-sn-glycero-3-phosphoethanolamine (n-C18:0) + H+ + Octadecanoate (n-C18:0)  (periplasm)

112. Lysophospholipase L1 (2-acylglycerophosphoethanolamine, n-C18:0) (periplasm)
   1-Acyl-sn-glycero-3-phosphoethanolamine (n-C18:0) + H2O -> Sn-Glycero-3-phosphoethanolamine + H+ + Octadecanoate (n-C18:0)  (periplasm)
   Genes: GDIA_RS09735

Subsystem: Glycerophospholipid metabolism